Translation factors in Phaeobacter gallaeciensis DSM 26640

Genome GCF_000511385.1 (Alphaproteobacteria); 10 of 21 orthologous groups present.

- TufA, Translation elongation factor EF-Tu, a GTPase (COG0050): GAL_RS01300 (WP_024095804.1, 391 aa)
- Pth, Peptidyl-tRNA hydrolase (COG0193; EC 3.1.1.29): GAL_RS14715 (WP_024098360.1, 248 aa)
  an N-acyl-L-alpha-aminoacyl-tRNA + H2O = an N-acyl-L-amino acid + a tRNA + H(+)
- PrfA, Protein chain release factor RF1 (COG0216): GAL_RS07015 (WP_024096890.1, 351 aa)
- Efp, Translation elongation factor P (EF-P)/translation initiation factor 5A (eIF-5A) (COG0231): GAL_RS04855 (WP_024096463.1, 187 aa)
- Tsf, Translation elongation factor EF-Ts (COG0264): GAL_RS08980 (WP_024097271.1, 291 aa)
- InfC, Translation initiation factor IF-3 (COG0290): GAL_RS06430 (WP_027247008.1, 182 aa)
- FusA, Translation elongation factor EF-G, a GTPase (COG0480): GAL_RS00965 (WP_024095742.1, 666 aa), GAL_RS01410 (WP_024095819.1, 705 aa)
- InfB, Translation initiation factor IF-2, a GTPase (COG0532): GAL_RS17260 (WP_024098842.1, 826 aa)
- PrfB, Protein chain release factor PrfB (COG1186): GAL_RS00250 (WP_040104269.1, 139 aa), GAL_RS06685 (WP_024096821.1, 374 aa)
- PrfC, Peptide chain release factor RF-3 (COG4108): GAL_RS11870 (WP_024097821.1, 535 aa)
Not found in this genome: SUI1 (COG0023), InfA (COG0361), SUI2 (COG1093), GCD2 (COG1184), eRF1 (COG1503), GCD7 (COG1601), TIF6 (COG1976), EFB1 (COG2092), SelB (COG3276), TEF1 (COG5256), GCD11 (COG5257)
